A KEGG organism pathway
Organism: Luidia clathrata (European starfish) (Eukaryotes > Animals > other Deuterostomes > Echinoderms)
Derived from the reference map by orthology, which does not show that the pathway is active here.

Reactions:
- Globoside => Globotriaosylceramide. H2O + Globoside <=> N-Acetyl-D-galactosamine + Globotriaosylceramide (R05963, EC 3.2.1.52). Catalysed by hexosaminidase: 117295511.
- Globoside => Galactosylgloboside. UDP-D-galactose + Globoside <=> UDP + Galactosylgloboside (R05964, EC 2.4.1.-). Catalysed by beta-1,3-galactosyltransferase 5: 117299623, 117306323.
- Galactosylgloboside => Monosialylgalactosylgloboside. CMP-N-acetylneuraminate + Galactosylgloboside <=> CMP + Monosialylgalactosylgloboside (R05967, EC 2.4.3.2). Catalysed by beta-galactoside alpha-2,3-sialyltransferase (sialyltransferase 4B): 117289629, 117300860.
- Monosialylgalactosylgloboside => V3(NeuAc)2-Gb5Cer. Monosialylgalactosylgloboside + CMP-N-acetylneuraminate <=> V3(NeuAc)2-Gb5Cer + CMP (R13175, EC 2.4.3.8). Catalysed by alpha-N-acetylneuraminate alpha-2,8-sialyltransferase (sialyltransferase 8A): 117302666.
- Forssman antigen => Globoside. H2O + Forssman antigen <=> N-Acetyl-D-galactosamine + Globoside (R05966, EC 3.2.1.49). Catalysed by alpha-N-acetylgalactosaminidase: 117293333, 117293334, 117293335, 117305520.

Name of this pathway: Glycosphingolipid biosynthesis - globo and isoglobo series - Luidia clathrata (European starfish)
KEGG pathway arun00603
Class: Metabolism > Glycan biosynthesis and metabolism
